# RNA biosynthesis > transcriptional regulation > NF-Y transcription factor complex > component NF-YA

Organism: Lotus japonicus
Source: MapMan bin assignment (PLAZA 5.0)

Genes assigned to this bin (9):
- Lj1g0023770
- Lj3g0016238
- Lj3g0019233
- Lj4g0014340
- Lj4g0022318
- Lj5g0007773
- Lj6g0002522
- Lj6g0026286
- LjContig00081g0010953

Identifier: 15.5.49.1
Parent bin: RNA biosynthesis > transcriptional regulation > NF-Y transcription factor complex
